Aminobenzoate degradation - Eleftheria terrae
KEGG pathway etb00627
Organism: Eleftheria terrae (Prokaryotes > Bacteria > Betaproteobacteria > Eleftheria)
The steps and any description are KEGG's general ones. This genome's genes are matched to them by orthology.
Class: Metabolism > Xenobiotics biodegradation and metabolism

Reactions:
  Anthranilate => Anthraniloyl-CoA. ATP + Anthranilate + CoA <=> AMP + Diphosphate + Anthraniloyl-CoA (R00982, EC 6.2.1.32). Catalysed by 2-aminobenzoate-CoA ligase: N7L95_24205.
  Anthraniloyl-CoA => 2-Amino-5-oxocyclohex-1-enecarbonyl-CoA. Anthraniloyl-CoA + Oxygen + 2 NADH + 2 H+ <=> 2-Amino-5-oxocyclohex-1-enecarbonyl-CoA + H2O + 2 NAD+ (R03998, EC 1.14.13.40). Catalysed by anthraniloyl-CoA monooxygenase: N7L95_02820.
  Anthraniloyl-CoA => 2-Amino-5-oxocyclohex-1-enecarbonyl-CoA. Anthraniloyl-CoA + Oxygen + 2 NADPH + 2 H+ <=> 2-Amino-5-oxocyclohex-1-enecarbonyl-CoA + H2O + 2 NADP+ (R03999, EC 1.14.13.40). Catalysed by anthraniloyl-CoA monooxygenase: N7L95_02820.
  Benzoyl phosphate => Benzoate. Benzoyl phosphate + H2O <=> Benzoate + Orthophosphate (R01421, EC 3.6.1.7). Catalysed by acylphosphatase: N7L95_01415.
  Phenol => 4-Hydroxybenzoate. 4-Hydroxybenzoate <=> Phenol + CO2 (R01238, EC 4.1.1.61). Catalysed by flavin prenyltransferase: N7L95_10230.
  Crotonoyl-CoA => (S)-3-Hydroxybutanoyl-CoA. (S)-3-Hydroxybutanoyl-CoA <=> Crotonoyl-CoA + H2O (R03026, EC 4.2.1.17). Catalysed by enoyl-CoA hydratase: N7L95_09620.
  3-Hydroxy-5-oxohexanoate => 3-Hydroxy-5-oxohexanoyl-CoA. 3-Hydroxy-5-oxohexanoate + Acetyl-CoA <=> 3-Hydroxy-5-oxohexanoyl-CoA + Acetate (R07832, EC 2.8.3.8). Catalysed by acetate CoA/acetoacetate CoA-transferase alpha subunit: N7L95_29560; acetate CoA/acetoacetate CoA-transferase beta subunit: N7L95_29555.
  3-Hydroxyaminophenol <=> Aminohydroquinone (R06988, EC 5.4.4.3). Catalysed by 3-(hydroxyamino)phenol mutase: glnA (N7L95_25090).
  3-Hydroxyaminophenol <=> 4-Aminocatechol (R09284, EC 5.4.4.3). Catalysed by 3-(hydroxyamino)phenol mutase: glnA.
